Organism: Halopiger aswanensis. Proteins placed by automatic annotation (unreviewed entries).

Sub-pathway: 5-aminolevulinate from L-glutamyl-tRNA(Glu)
Step 1 of 2: glutamyl-tRNA reductase (EC 1.2.1.70). Genes: hemA (ATJ93_1292, A0A419WSA4)
  (S)-4-amino-5-oxopentanoate + tRNA(Glu) + NADP(+) = L-glutamyl-tRNA(Glu) + NADPH + H(+) [RHEA:12344]
Step 2 of 2: glutamate-1-semialdehyde 2,1-aminomutase (EC 5.4.3.8). Genes: hemL (ATJ93_3264, A0A3R7HHB6), hemL (ATJ93_4307, A0A419VZH3)
  (S)-4-amino-5-oxopentanoate = 5-aminolevulinate [RHEA:14265]

Sub-pathway: coproporphyrinogen-III from 5-aminolevulinate
Step 1 of 4: porphobilinogen synthase (EC 4.2.1.24). Genes: ATJ93_3262 (A0A3R7GGZ3)
  2 5-aminolevulinate = porphobilinogen + 2 H2O + H(+) [RHEA:24064]
Step 4 of 4: uroporphyrinogen decarboxylase (EC 4.1.1.37). Genes: hemE (ATJ93_3988, A0A3R7KJ49)
  uroporphyrinogen III + 4 H(+) = coproporphyrinogen III + 4 CO2 [RHEA:19865]

Pathway: protoporphyrin-IX biosynthesis (porphyrin-containing compound metabolism) in Halopiger aswanensis.
